One subsystem of EMBL GEMs Candidimonas nitroreducens SC 089, a genome-scale metabolic model of Candidimonas nitroreducens SC 089: 3 reactions and 1 gene.
The model file names no subsystems; reactions are grouped by the subsystem or pathway that their identifiers have in BiGG, VMH, KEGG or MetaCyc, so a group may be only a fragment of its pathway.

reaction | equation | compartment | EC | gene rule | PMID
FMN reductase  NADPH dependent | FMN + H+ + Nicotinamide adenine dinucleotide phosphate - reduced → Nicotinamide adenine dinucleotide phosphate + Flavin mononucleotide reduced | cytosol | - | - | -
Menauinol oxidase  72 protons | 4 H+ [cytosol] + 0.5 O2 [cytosol] + Menaquinol 7 [cytosol] → H2O [cytosol] + 4 H+ [extracellular space] + Menaquinone 7 [cytosol] | several | - | - | -
NADH dehydrogenase  Menaquinone 7  no proton | H+ + Nicotinamide adenine dinucleotide - reduced + Menaquinone 7 → Nicotinamide adenine dinucleotide + Menaquinol 7 | cytosol | - | WP_088602703.1 | -

Subsystem: Membrane bioenergetics